Organism: Aestuariibaculum sediminum. Proteins placed by automatic annotation (unreviewed entries).

Sub-pathway: IMP from 5-formamido-1-(5-phospho-D-ribosyl)imidazole-4-carboxamide
Step 1 of 1: IMP cyclohydrolase (EC 3.5.4.10); phosphoribosylaminoimidazolecarboxamide formyltransferase (EC 2.1.2.3). Genes: purH (ICJ83_11970, A0A8J6QBD0)
  IMP + H2O = 5-formamido-1-(5-phospho-D-ribosyl)imidazole-4-carboxamide [RHEA:18445]
  (6R)-10-formyltetrahydrofolate + 5-amino-1-(5-phospho-beta-D-ribosyl)imidazole-4-carboxamide = 5-formamido-1-(5-phospho-D-ribosyl)imidazole-4-carboxamide + (6S)-5,6,7,8-tetrahydrofolate [RHEA:22192]

Sub-pathway: N(1)-(5-phospho-D-ribosyl)glycinamide from 5-phospho-alpha-D-ribose 1-diphosphate
Step 2 of 2: phosphoribosylamine--glycine ligase (EC 6.3.4.13). Genes: purD (ICJ83_03540, A0A8J6Q5X0)
  5-phospho-beta-D-ribosylamine + glycine + ATP = N(1)-(5-phospho-beta-D-ribosyl)glycinamide + ADP + phosphate + H(+) [RHEA:17453]

Sub-pathway: N(2)-formyl-N(1)-(5-phospho-D-ribosyl)glycinamide from N(1)-(5-phospho-D-ribosyl)glycinamide (10-formyl THF route)
Step 1 of 1: phosphoribosylglycinamide formyltransferase 1 (EC 2.1.2.2). Genes: purN (ICJ83_03230, A0A8J6U898)
  N(1)-(5-phospho-beta-D-ribosyl)glycinamide + (6R)-10-formyltetrahydrofolate = N(2)-formyl-N(1)-(5-phospho-beta-D-ribosyl)glycinamide + (6S)-5,6,7,8-tetrahydrofolate + H(+) [RHEA:15053]

Sub-pathway: 5-amino-1-(5-phospho-D-ribosyl)imidazole from N(2)-formyl-N(1)-(5-phospho-D-ribosyl)glycinamide
Step 1 of 2: phosphoribosylformylglycinamidine synthase (EC 6.3.5.3). Genes: purL (ICJ83_09260, A0A8J6UGU3)
  N(2)-formyl-N(1)-(5-phospho-beta-D-ribosyl)glycinamide + L-glutamine + ATP + H2O = 2-formamido-N(1)-(5-O-phospho-beta-D-ribosyl)acetamidine + L-glutamate + ADP + phosphate + H(+) [RHEA:17129]
Step 2 of 2: phosphoribosylformylglycinamidine cyclo-ligase (EC 6.3.3.1). Genes: ICJ83_08185 (A0A8J6Q922)
  2-formamido-N(1)-(5-O-phospho-beta-D-ribosyl)acetamidine + ATP = 5-amino-1-(5-phospho-beta-D-ribosyl)imidazole + ADP + phosphate + H(+) [RHEA:23032]

Sub-pathway: 5-amino-1-(5-phospho-D-ribosyl)imidazole-4-carboxylate from 5-amino-1-(5-phospho-D-ribosyl)imidazole (N5-CAIR route)
Step 1 of 2: 5-(carboxyamino)imidazole ribonucleotide synthase (EC 6.3.4.18). Genes: purK (ICJ83_01110, A0A8J6Q9A1)
  5-amino-1-(5-phospho-beta-D-ribosyl)imidazole + hydrogencarbonate + ATP = 5-carboxyamino-1-(5-phospho-D-ribosyl)imidazole + ADP + phosphate + 2 H(+) [RHEA:19317]
Step 2 of 2: 5-(carboxyamino)imidazole ribonucleotide mutase (EC 5.4.99.18). Genes: purE (ICJ83_01115, A0A8J6PXK3)
  5-carboxyamino-1-(5-phospho-D-ribosyl)imidazole + H(+) = 5-amino-1-(5-phospho-D-ribosyl)imidazole-4-carboxylate [RHEA:13193]

Sub-pathway: 5-amino-1-(5-phospho-D-ribosyl)imidazole-4-carboxamide from 5-amino-1-(5-phospho-D-ribosyl)imidazole-4-carboxylate
Step 1 of 2: phosphoribosylaminoimidazolesuccinocarboxamide synthase (EC 6.3.2.6). Genes: purC (ICJ83_07015, A0A8J6PZB4)
  5-amino-1-(5-phospho-D-ribosyl)imidazole-4-carboxylate + L-aspartate + ATP = (2S)-2-[5-amino-1-(5-phospho-beta-D-ribosyl)imidazole-4-carboxamido]succinate + ADP + phosphate + 2 H(+) [RHEA:22628]
Step 2 of 2: adenylosuccinate lyase (EC 4.3.2.2). Genes: purB (ICJ83_13515, A0A8J6Q1P2)
  N(6)-(1,2-dicarboxyethyl)-AMP = fumarate + AMP [RHEA:16853]
  (2S)-2-[5-amino-1-(5-phospho-beta-D-ribosyl)imidazole-4-carboxamido]succinate = 5-amino-1-(5-phospho-beta-D-ribosyl)imidazole-4-carboxamide + fumarate [RHEA:23920]

Sub-pathway: formate from 10-formyl-5,6,7,8-tetrahydrofolate
Step 1 of 1: formyltetrahydrofolate deformylase (EC 3.5.1.10). Genes: purU (ICJ83_08130, A0A8J6UGD4)
  (6R)-10-formyltetrahydrofolate + H2O = (6S)-5,6,7,8-tetrahydrofolate + formate + H(+) [RHEA:19833]

Pathway: IMP biosynthesis via de novo pathway (purine metabolism) in Aestuariibaculum sediminum.
